One subsystem of AGORA2 Parabacteroides distasonis ERR2221168, a genome-scale metabolic model of Parabacteroides distasonis ERR2221168, version 2.01: 19 reactions and 23 genes.
Reactions are grouped by the subsystem they have in other AGORA2 strains.

1. Deoxyribokinase, EC 2.7.1.15
   ATP + 2-deoxy-D-ribose => 2-deoxy-D-ribose 5-phosphate(2-) + ADP + H+  (cytoplasm)
   Genes: ERR2221168.contigs.RAST.CDS.3546 or ERR2221168.contigs.RAST.CDS.2833 or ERR2221168.contigs.RAST.CDS.2756

2. 2-Deoxy-D-ribose-5-phosphate acetaldehyde-lyase, EC 4.1.2.4
   2-deoxy-D-ribose 5-phosphate(2-) <=> Acetaldehyde + Glyceraldehyde 3-phosphate  (cytoplasm)
   Genes: ERR2221168.contigs.RAST.CDS.3581

3. Transaldolase, EC 2.2.1.2
   Glyceraldehyde 3-phosphate + Sedoheptulose 7-phosphate <=> D-Erythrose 4-phosphate + D-Fructose 6-phosphate  (cytoplasm)
   Genes: ERR2221168.contigs.RAST.CDS.3596

4. Sedoheptulose 1,7-bisphosphate D-glyceraldehyde-3-phosphate-lyase, EC 4.1.2.13
   Sedoheptulose 1,7-bisphosphate <=> Dihydroxyacetone phosphate + D-Erythrose 4-phosphate  (cytoplasm)
   Genes: ERR2221168.contigs.RAST.CDS.2035 or ERR2221168.contigs.RAST.CDS.1288 or ERR2221168.contigs.RAST.CDS.1110

5. Transketolase, EC 2.2.1.1
   D-Erythrose 4-phosphate + D-xylulose 5-phosphate(2-) <=> D-Fructose 6-phosphate + Glyceraldehyde 3-phosphate  (cytoplasm)
   Genes: ERR2221168.contigs.RAST.CDS.2844

6. Transketolase, EC 2.2.1.1
   alpha-D-Ribose 5-phosphate + D-xylulose 5-phosphate(2-) <=> Glyceraldehyde 3-phosphate + Sedoheptulose 7-phosphate  (cytoplasm)
   Genes: ERR2221168.contigs.RAST.CDS.2844

7. ATPSedoheptulose 7-phosphate 1-phosphotransferase, EC 2.7.1.11
   ATP + Sedoheptulose 7-phosphate => ADP + H+ + Sedoheptulose 1,7-bisphosphate  (cytoplasm)
   Genes: ERR2221168.contigs.RAST.CDS.3788 or ERR2221168.contigs.RAST.CDS.3464 or ERR2221168.contigs.RAST.CDS.1114

8. 2-dehydro-3-deoxy-phosphogluconate aldolase, EC 4.1.2.14
   2-Dehydro-3-deoxy-D-gluconate 6-phosphate => Glyceraldehyde 3-phosphate + Pyruvate  (cytoplasm)

9. D-Glucono-1,5-lactone lactonohydrolase, EC 3.1.1.17
   Gluconolactone + H2O <=> D-gluconate + H+  (cytoplasm)
   Genes: ERR2221168.contigs.RAST.CDS.1663 or ERR2221168.contigs.RAST.CDS.2739

10. beta-D-Glucose-6-phosphateNADP+ 1-oxoreductase, EC 1.1.1.49
   beta-D-glucose 6-phosphate + NADP+ <=> 6-phospho-D-glucono-1,5-lactone + H+ + NADPH  (cytoplasm)
   Genes: ERR2221168.contigs.RAST.CDS.1515

11. 6-Phosphogluconolactonase, EC 3.1.1.31
   6-phospho-D-glucono-1,5-lactone + H2O => 6-Phospho-D-gluconate + H+  (cytoplasm)
   Genes: ERR2221168.contigs.RAST.CDS.1514 or ERR2221168.contigs.RAST.CDS.1090

12. Phosphogluconate Dehydrogenase, EC 1.1.1.351, 1.1.1.44
   6-Phospho-D-gluconate + NADP+ => CO2 + NADPH + D-ribulose 5-phosphate(2-)  (cytoplasm)
   Genes: ERR2221168.contigs.RAST.CDS.1516

13. Ribulose 5-Phosphate 3-Epimerase, EC 5.1.3.1
   D-ribulose 5-phosphate(2-) <=> D-xylulose 5-phosphate(2-)  (cytoplasm)
   Genes: ERR2221168.contigs.RAST.CDS.2875

14. Ribose-5-Phosphate Isomerase, EC 5.3.1.6
   alpha-D-Ribose 5-phosphate <=> D-ribulose 5-phosphate(2-)  (cytoplasm)
   Genes: ERR2221168.contigs.RAST.CDS.3252 or ERR2221168.contigs.RAST.CDS.2845

15. phosphogluconate dehydrogenase, NAD-dependent
   6-Phospho-D-gluconate + NAD+ => CO2 + NADH + D-ribulose 5-phosphate(2-)  (cytoplasm)
   Genes: ERR2221168.contigs.RAST.CDS.1516

16. glucose 6-phosphate dehydrogenase
   D-Glucose 6-phosphate + NADP+ => 6-phospho-D-glucono-1,5-lactone + H+ + NADPH  (cytoplasm)
   Genes: ERR2221168.contigs.RAST.CDS.1515

17. Ribokinase, EC 2.7.1.15
   ATP + D-ribose => ADP + H+ + alpha-D-Ribose 5-phosphate  (cytoplasm)
   Genes: ERR2221168.contigs.RAST.CDS.2833 or ERR2221168.contigs.RAST.CDS.2756 or ERR2221168.contigs.RAST.CDS.3546

18. Phosphoribosylpyrophosphate Synthetase, EC 2.7.6.1
   ATP + alpha-D-Ribose 5-phosphate <=> AMP + H+ + 5-Phospho-alpha-D-ribose 1-diphosphate  (cytoplasm)
   Genes: ERR2221168.contigs.RAST.CDS.3428

19. Xylulokinase, EC 2.7.1.17
   ATP + D-xylulose => ADP + H+ + D-xylulose 5-phosphate(2-)  (cytoplasm)
   Genes: ERR2221168.contigs.RAST.CDS.4324

Subsystem: Pentose phosphate pathway